Organism: Canis lupus familiaris
Source: Rat Genome Database Pathway Ontology annotations
Evidence codes: ISO sequence orthology

Genes annotated directly (3):
- INSR (insulin receptor): ISO PMID:17585961
- LEP (leptin): ISO PMID:11102451; ISO PMID:15703762
- LEPR (leptin receptor): ISO PMID:11102451; ISO PMID:15703762

Pathway: altered leptin system pathway
Identifier: PW:0000364
Parent terms: is a altered energy homeostasis pathway; is a leptin system pathway; is a altered peptide and protein hormone signaling pathway
